Organism: Candidatus Nitrosacidococcus tergens, genome GCF_902810445.1 (Gammaproteobacteria); 6 of 11 orthologous groups of one pathway present.

- ThiC, 4-amino-2-methyl-5-hydroxymethylpyrimidine (HMP) synthase ThiC (COG0422; EC 4.1.99.17): NSCAC_RS00940 (WP_197744578.1, 624 aa)
- ThiD, Hydroxymethylpyrimidine/phosphomethylpyrimidine kinase (COG0351; EC 2.7.1.49;EC 2.7.4.7): NSCAC_RS04725 (WP_197743714.1, 273 aa)
- ThiS, Sulfur carrier protein ThiS (COG2104): NSCAC_RS03775 (WP_197745079.1, 66 aa)
- ThiE, Thiamine monophosphate synthase (COG0352; EC 2.5.1.3): NSCAC_RS00470 (WP_197744501.1, 320 aa)
- ThiG, Thiazole synthase ThiGH, ThiG subunit (COG2022; EC 2.8.1.10): NSCAC_RS03770 (WP_197745078.1, 262 aa)
- ThiL, Thiamine monophosphate kinase (COG0611; EC 2.7.4.16): NSCAC_RS08790 (WP_232085959.1, 523 aa)
Not found in this genome: ThiI (COG0301), ThiH (COG1060), ThiM (COG2145), ThiN (COG1564), ThiR (COG1992)

Pathway or system: Thiamine biosynthesis.
